# Biosynthesis of unsaturated fatty acids - Hymenobacter oligotrophus
KEGG pathway hyh01040
Organism: Hymenobacter oligotrophus (Prokaryotes > Bacteria > Bacteroidota > Hymenobacter)
Derived from the reference map by orthology, which does not show that the pathway is active here.
Class: Metabolism > Lipid metabolism

Reactions:
- Palmitoyl-CoA => Hexadecanoic acid. Palmitoyl-CoA + H2O <=> CoA + Hexadecanoic acid (R01274, EC 3.1.2.2, 3.1.2.-). Catalysed by acyl-CoA thioesterase I: D3Y59_13270.
- Octadecanoyl-[acyl-carrier protein] => Oleoyl-[acyl-carrier protein]. Octadecanoyl-[acyl-carrier protein] + 2 Reduced ferredoxin + Oxygen + 2 H+ <=> Oleoyl-[acyl-carrier protein] + 2 Oxidized ferredoxin + 2 H2O (R03370, EC 1.14.19.2). Catalysed by acyl-[acyl-carrier protein] desaturase: D3Y59_05665.
- Stearoyl-CoA => Oleoyl-CoA. Stearoyl-CoA + 2 Ferrocytochrome b5 + Oxygen + 2 H+ <=> Oleoyl-CoA + 2 Ferricytochrome b5 + 2 H2O (R02222, EC 1.14.19.1). Catalysed by stearoyl-CoA desaturase (Delta-9 desaturase): D3Y59_01670, D3Y59_17450.
- Palmitoyl-CoA => Palmitoleoyl-CoA. Palmitoyl-CoA + 2 Ferrocytochrome b5 + Oxygen + 2 H+ <=> Palmitoleoyl-CoA + 2 Ferricytochrome b5 + 2 H2O (R12173, EC 1.14.19.1). Catalysed by stearoyl-CoA desaturase (Delta-9 desaturase): D3Y59_01670, D3Y59_17450.
